Efferocytosis - Amycolatopsis sp. YIM 10
KEGG pathway amyy04148
Organism: Amycolatopsis sp. YIM 10 (Prokaryotes > Bacteria > Actinomycetota > Amycolatopsis)
Projected from a reference pathway through KEGG orthologs, so not all of it need apply to this organism.
Class: Cellular Processes > Transport and catabolism

Genes:
* arg (YIM_37940): Arginase [K01476; EC 3.5.3.1]
* rocF2 (YIM_39780): Arginase [K01476; EC 3.5.3.1]
* rocF1 (YIM_09150): Arginase [K01476; EC 3.5.3.1]
* ldc2 (YIM_37960): Lysine/ornithine decarboxylase [K01581; EC 4.1.1.17]
* ldc1 (YIM_14305): Lysine/ornithine decarboxylase [K01581; EC 4.1.1.17]
